A KEGG organism pathway
Organism: Mucilaginibacter geliditolerans (Prokaryotes > Bacteria > Bacteroidota > Mucilaginibacter)
Derived from the reference map by orthology, which does not show that the pathway is active here.
Only part of this genome's gene assignments is listed here.

Reactions:
* D-Fructose 6-phosphate => D-Glucosamine 6-phosphate. L-Glutamine + D-Fructose 6-phosphate <=> L-Glutamate + D-Glucosamine 6-phosphate (R00768, EC 2.6.1.16). Catalysed by glutamine---fructose-6-phosphate transaminase (isomerizing): glmS (HDF18_16145).
* UDP-N-acetyl-alpha-D-glucosamine => UDP-N-acetyl-3-(1-carboxyvinyl)-D-glucosamine. Phosphoenolpyruvate + UDP-N-acetyl-alpha-D-glucosamine <=> UDP-N-acetyl-3-(1-carboxyvinyl)-D-glucosamine + Orthophosphate (R00660, EC 2.5.1.7). Catalysed by UDP-N-acetylglucosamine 1-carboxyvinyltransferase: murA (HDF18_00590).
* UDP-glucose <=> UDP-alpha-D-galactose (R00291, EC 5.1.3.2). Catalysed by UDP-glucose 4-epimerase: galE (HDF18_13350).

Name of this pathway: Amino sugar and nucleotide sugar metabolism - Mucilaginibacter geliditolerans
KEGG pathway mgei00520
Class: Metabolism > Glycan biosynthesis and metabolism
